Biotin metabolism - Methanimicrococcus stummii
KEGG pathway mees00780
Organism: Methanimicrococcus stummii (Prokaryotes > Archaea > Methanobacteriota > Methanimicrococcus)
Derived from the reference map by orthology, which does not show that the pathway is active here.
Class: Metabolism > Metabolism of cofactors and vitamins

[Reactions]
  Biotin => Biotinyl-5'-AMP. ATP + Biotin <=> Diphosphate + Biotinyl-5'-AMP (R01074, EC 6.3.4.15). Catalysed by BirA family transcriptional regulator, biotin operon repressor / biotin---[acetyl-CoA-carboxylase] ligase: birA (MmiEs2_00540).
  Biotinyl-5'-AMP => Holo-[carboxylase]. Biotinyl-5'-AMP + Apo-[carboxylase] <=> AMP + Holo-[carboxylase] (R05145, EC 6.3.4.15). Catalysed by BirA family transcriptional regulator, biotin operon repressor / biotin---[acetyl-CoA-carboxylase] ligase: birA.
